Lipid metabolism > lipid droplet-associated activities > peroxygenase (CALEOSIN/CLO/PXG)
Punica granatum, MapMan bin assignment (PLAZA 5.0)

Identifier: 5.9.3
Parent bin: Lipid metabolism > lipid droplet-associated activities

Genes assigned to this bin (3):
- PGR142G0370
- PGR102G1847
- PGR004G0215
